A6IFZ2
Organism: Rattus norvegicus (translated from human by orthology)
Identifier: A6IFZ2

Regulation collected from pathway and interaction resources:
- A0A0G2JSI8 regulates transcription of A6IFZ2 [HTRIdb; PMID 20610535]
- Binding partners, no direction known: A0A0G2K0E4 [HPRD, SPIKE; PMID 16189514, 16713569]; Adamtsl4 [HPRD, SPIKE; PMID 16189514]